# Ribosome - Nostoc piscinale
KEGG pathway npz03010
Organism: Nostoc piscinale (Prokaryotes > Bacteria > Cyanobacteriota > Nostoc)
Projected from a reference pathway through KEGG orthologs, so not all of it need apply to this organism.
Only part of this genome's gene assignments is listed here.
Class: Genetic Information Processing > Translation

## Genes
ACX27_10245: 50S ribosomal protein L13 [K02871]
ACX27_10290: 50S ribosomal protein L15 [K02876]
ACX27_10350: 50S ribosomal protein L22 [K02890]
ACX27_10315: 50S ribosomal protein L5 [K02931]
rpsN (ACX27_10825): small subunit ribosomal protein S14 [K02954]
ACX27_12625: 30S ribosomal protein S21 [K02970]
ACX27_10345: 30S ribosomal protein S3 [K02982]
ACX27_02030: 30S ribosomal protein S6 [K02990]
